Regulon: Sopen02g034910 targets (part 3 of 3)
Species: Solanum pennellii
Database: PlantRegMap
Method: promoter scan with the factor's binding motif, no further support

Genes with the motif in their promoter, continued:
Sopen08g013650, Sopen08g013830, Sopen08g013910, Sopen08g013970, Sopen08g014020, Sopen08g014030, Sopen08g014110, Sopen08g014630, Sopen08g014750, Sopen08g014770, Sopen08g014840, Sopen08g014930, Sopen08g015430, Sopen08g015540, Sopen08g015570, Sopen08g015790, Sopen08g015840, Sopen08g015960, Sopen08g016060, Sopen08g016110, Sopen08g016250, Sopen08g016500, Sopen08g016700, Sopen08g016820, Sopen08g016850,
Sopen08g017000, Sopen08g017120, Sopen08g017140, Sopen08g017230, Sopen08g017300, Sopen08g017410, Sopen08g017430, Sopen08g017440, Sopen08g017660, Sopen08g017720, Sopen08g017750, Sopen08g017760, Sopen08g017810, Sopen08g017880, Sopen08g017920, Sopen08g017980, Sopen08g017990, Sopen08g018160, Sopen08g018190, Sopen08g018230, Sopen08g018370, Sopen08g018580, Sopen08g018590, Sopen08g018730, Sopen08g018810,
Sopen08g018820, Sopen08g018850, Sopen08g018900, Sopen08g018930, Sopen08g019100, Sopen08g019410, Sopen08g019520, Sopen08g019550, Sopen08g019610, Sopen08g019650, Sopen08g019660, Sopen08g019730, Sopen08g020080, Sopen08g020180, Sopen08g020260, Sopen08g020310, Sopen08g020380, Sopen08g020410, Sopen08g020440, Sopen08g020600, Sopen08g020630, Sopen08g020710, Sopen08g020840, Sopen08g020890, Sopen08g020930,
Sopen08g021000, Sopen08g021030, Sopen08g021060, Sopen08g021150, Sopen08g021160, Sopen08g021300, Sopen08g021320, Sopen08g021330, Sopen08g021380, Sopen08g021450, Sopen08g021510, Sopen08g021520, Sopen08g021540, Sopen08g021570, Sopen08g021580, Sopen08g021650, Sopen08g021800, Sopen08g021920, Sopen08g021960, Sopen08g022020, Sopen08g022090, Sopen08g022110, Sopen08g022140, Sopen08g022200, Sopen08g022310,
Sopen08g022360, Sopen08g022570, Sopen08g022660, Sopen08g022890, Sopen08g023110, Sopen08g023120, Sopen08g023150, Sopen08g023290, Sopen08g023330, Sopen08g023360, Sopen08g023550, Sopen08g023560, Sopen08g023860, Sopen08g023870, Sopen08g023890, Sopen08g023960, Sopen08g024020, Sopen08g024100, Sopen08g024170, Sopen08g024220, Sopen08g024240, Sopen08g024250, Sopen08g024330, Sopen08g024370, Sopen08g024420,
Sopen08g024510, Sopen08g024540, Sopen08g024600, Sopen08g024620, Sopen08g024710, Sopen08g024730, Sopen08g024770, Sopen08g024780, Sopen08g024800, Sopen08g024880, Sopen08g024890, Sopen08g024920, Sopen08g025000, Sopen08g025050, Sopen08g025150, Sopen08g025180, Sopen08g025200, Sopen08g025210, Sopen08g025250, Sopen08g025370, Sopen08g025530, Sopen08g025600, Sopen08g025640, Sopen08g025680, Sopen08g025800,
Sopen08g025830, Sopen08g025880, Sopen08g025920, Sopen08g026080, Sopen08g026110, Sopen08g026130, Sopen08g026170, Sopen08g026200, Sopen08g026250, Sopen08g026330, Sopen08g026350, Sopen08g026570, Sopen08g026900, Sopen08g026910, Sopen08g026940, Sopen08g027120, Sopen08g027260, Sopen08g027270, Sopen08g027320, Sopen08g027410, Sopen08g027420, Sopen08g027440, Sopen08g027480, Sopen08g027490, Sopen08g027570,
Sopen08g027580, Sopen08g027650, Sopen08g027670, Sopen08g027800, Sopen08g027840, Sopen08g027850, Sopen08g027890, Sopen08g027990, Sopen08g028010, Sopen08g028050, Sopen08g028110, Sopen08g028200, Sopen08g028230, Sopen08g028240, Sopen08g028250, Sopen08g028260, Sopen08g028270, Sopen08g028460, Sopen08g028510, Sopen08g028520, Sopen08g028580, Sopen08g028670, Sopen08g028710, Sopen08g028760, Sopen08g028770,
Sopen08g028820, Sopen08g028840, Sopen08g028910, Sopen08g028960, Sopen08g029040, Sopen08g029080, Sopen08g029100, Sopen08g029170, Sopen08g029190, Sopen08g029230, Sopen08g029240, Sopen08g029270, Sopen08g029300, Sopen08g029320, Sopen08g029330, Sopen08g029360, Sopen08g029490, Sopen08g029500, Sopen08g029530, Sopen08g029560, Sopen08g029580, Sopen08g029600, Sopen08g029640, Sopen08g029650, Sopen08g029780,
Sopen08g030040, Sopen08g030170, Sopen08g030220, Sopen08g030250, Sopen08g030390, Sopen08g030450, Sopen08g030470, Sopen08g030490, Sopen08g030500, Sopen08g030700, Sopen08g030720, Sopen08g030790, Sopen08g030820, Sopen08g030900, Sopen08g030910, Sopen08g030950, Sopen08g031100, Sopen08g031140, Sopen08g031420, Sopen08g031430, Sopen08g031470, Sopen08g031510, Sopen09g001040, Sopen09g001060, Sopen09g001100,
Sopen09g001120, Sopen09g001230, Sopen09g001260, Sopen09g001300, Sopen09g001350, Sopen09g001480, Sopen09g001510, Sopen09g001560, Sopen09g001580, Sopen09g001650, Sopen09g001760, Sopen09g001840, Sopen09g002100, Sopen09g002170, Sopen09g002280, Sopen09g002440, Sopen09g002550, Sopen09g002570, Sopen09g002610, Sopen09g002620, Sopen09g002630, Sopen09g002660, Sopen09g002780, Sopen09g002790, Sopen09g002820,
Sopen09g002840, Sopen09g003080, Sopen09g003140, Sopen09g003160, Sopen09g003230, Sopen09g003260, Sopen09g003410, Sopen09g003460, Sopen09g003500, Sopen09g003510, Sopen09g003600, Sopen09g003710, Sopen09g003730, Sopen09g003780, Sopen09g003890, Sopen09g003900, Sopen09g003940, Sopen09g004030, Sopen09g004120, Sopen09g004220, Sopen09g004270, Sopen09g004280, Sopen09g004350, Sopen09g004430, Sopen09g004450,
Sopen09g004510, Sopen09g004530, Sopen09g004590, Sopen09g004630, Sopen09g004640, Sopen09g004690, Sopen09g004890, Sopen09g004950, Sopen09g005060, Sopen09g005070, Sopen09g005080, Sopen09g005100, Sopen09g005120, Sopen09g005160, Sopen09g005280, Sopen09g005340, Sopen09g005350, Sopen09g005390, Sopen09g005400, Sopen09g005440, Sopen09g005480, Sopen09g005500, Sopen09g005550, Sopen09g005600, Sopen09g005660,
Sopen09g005810, Sopen09g005960, Sopen09g006010, Sopen09g006030, Sopen09g006120, Sopen09g006220, Sopen09g006240, Sopen09g006390, Sopen09g006490, Sopen09g006500, Sopen09g006550, Sopen09g006560, Sopen09g006570, Sopen09g006740, Sopen09g006780, Sopen09g006830, Sopen09g006920, Sopen09g007150, Sopen09g007180, Sopen09g007240, Sopen09g007270, Sopen09g007290, Sopen09g007340, Sopen09g007460, Sopen09g007480,
Sopen09g007600, Sopen09g007670, Sopen09g007710, Sopen09g007730, Sopen09g007750, Sopen09g007760, Sopen09g007770, Sopen09g007900, Sopen09g008290, Sopen09g008430, Sopen09g008570, Sopen09g008640, Sopen09g008700, Sopen09g008870, Sopen09g009120, Sopen09g009140, Sopen09g009240, Sopen09g009250, Sopen09g009670, Sopen09g009710, Sopen09g009810, Sopen09g009860, Sopen09g009880, Sopen09g009910, Sopen09g010450,
Sopen09g010530, Sopen09g010640, Sopen09g010770, Sopen09g010860, Sopen09g010870, Sopen09g010980, Sopen09g011120, Sopen09g011180, Sopen09g011300, Sopen09g011320, Sopen09g011360, Sopen09g011440, Sopen09g011560, Sopen09g011640, Sopen09g011660, Sopen09g011820, Sopen09g011860, Sopen09g012200, Sopen09g012230, Sopen09g012340, Sopen09g012410, Sopen09g012440, Sopen09g012500, Sopen09g012590, Sopen09g012960,
Sopen09g012980, Sopen09g012990, Sopen09g013020, Sopen09g013780, Sopen09g013970, Sopen09g014000, Sopen09g014010, Sopen09g014110, Sopen09g014130, Sopen09g014530, Sopen09g014740, Sopen09g014940, Sopen09g015000, Sopen09g015090, Sopen09g015110, Sopen09g015200, Sopen09g015280, Sopen09g015370, Sopen09g015430, Sopen09g015440, Sopen09g015470, Sopen09g015980, Sopen09g016050, Sopen09g016070, Sopen09g016110,
Sopen09g016190, Sopen09g016270, Sopen09g016410, Sopen09g016600, Sopen09g017450, Sopen09g017520, Sopen09g017780, Sopen09g018010, Sopen09g018310, Sopen09g018450, Sopen09g018530, Sopen09g018720, Sopen09g018890, Sopen09g018970, Sopen09g019190, Sopen09g019220, Sopen09g019240, Sopen09g019260, Sopen09g019340, Sopen09g019400, Sopen09g019440, Sopen09g019470, Sopen09g019500, Sopen09g019910, Sopen09g020090,
Sopen09g020500, Sopen09g020560, Sopen09g020580, Sopen09g020680, Sopen09g020800, Sopen09g020810, Sopen09g020880, Sopen09g021000, Sopen09g021090, Sopen09g021100, Sopen09g021180, Sopen09g021260, Sopen09g021410, Sopen09g021620, Sopen09g021650, Sopen09g021670, Sopen09g021780, Sopen09g021810, Sopen09g021830, Sopen09g021940, Sopen09g022070, Sopen09g022200, Sopen09g022280, Sopen09g022310, Sopen09g022420,
Sopen09g022500, Sopen09g022640, Sopen09g022800, Sopen09g022900, Sopen09g023020, Sopen09g023130, Sopen09g023150, Sopen09g023480, Sopen09g023540, Sopen09g023550, Sopen09g023640, Sopen09g023710, Sopen09g023720, Sopen09g023740, Sopen09g023770, Sopen09g023940, Sopen09g023980, Sopen09g024190, Sopen09g024220, Sopen09g024350, Sopen09g024360, Sopen09g024380, Sopen09g024470, Sopen09g024540, Sopen09g024570,
Sopen09g024620, Sopen09g024630, Sopen09g024720, Sopen09g024930, Sopen09g024960, Sopen09g025090, Sopen09g025120, Sopen09g025190, Sopen09g025240, Sopen09g025260, Sopen09g025590, Sopen09g025680, Sopen09g025840, Sopen09g025850, Sopen09g025960, Sopen09g026250, Sopen09g026410, Sopen09g026510, Sopen09g026540, Sopen09g026730, Sopen09g026740, Sopen09g026800, Sopen09g026970, Sopen09g027000, Sopen09g027020,
Sopen09g027030, Sopen09g027160, Sopen09g027240, Sopen09g027300, Sopen09g027320, Sopen09g027450, Sopen09g027540, Sopen09g027550, Sopen09g027560, Sopen09g027580, Sopen09g027670, Sopen09g027690, Sopen09g027710, Sopen09g027720, Sopen09g027850, Sopen09g027930, Sopen09g028090, Sopen09g028130, Sopen09g028140, Sopen09g028170, Sopen09g028270, Sopen09g028480, Sopen09g028520, Sopen09g028650, Sopen09g028670,
Sopen09g028680, Sopen09g028690, Sopen09g028700, Sopen09g028790, Sopen09g028820, Sopen09g028890, Sopen09g028940, Sopen09g028960, Sopen09g028980, Sopen09g028990, Sopen09g029130, Sopen09g029140, Sopen09g029220, Sopen09g029240, Sopen09g029280, Sopen09g029300, Sopen09g029390, Sopen09g029480, Sopen09g029550, Sopen09g029560, Sopen09g029730, Sopen09g029760, Sopen09g029830, Sopen09g029850, Sopen09g029950,
Sopen09g030080, Sopen09g030220, Sopen09g030300, Sopen09g030320, Sopen09g030430, Sopen09g030480, Sopen09g030530, Sopen09g030600, Sopen09g030660, Sopen09g030690, Sopen09g030710, Sopen09g030860, Sopen09g031030, Sopen09g031060, Sopen09g031220, Sopen09g031290, Sopen09g031350, Sopen09g031360, Sopen09g031450, Sopen09g031520, Sopen09g031550, Sopen09g031560, Sopen09g031600, Sopen09g031630, Sopen09g031660,
Sopen09g031690, Sopen09g031740, Sopen09g031760, Sopen09g031800, Sopen09g031810, Sopen09g031850, Sopen09g031870, Sopen09g031900, Sopen09g031940, Sopen09g031970, Sopen09g032080, Sopen09g032090, Sopen09g032200, Sopen09g032220, Sopen09g032480, Sopen09g032630, Sopen09g032700, Sopen09g032810, Sopen09g032860, Sopen09g032890, Sopen09g032910, Sopen09g032920, Sopen09g032950, Sopen09g033040, Sopen09g033070,
Sopen09g033090, Sopen09g033160, Sopen09g033190, Sopen09g033230, Sopen09g033240, Sopen09g033260, Sopen09g033310, Sopen09g033340, Sopen09g033440, Sopen09g033450, Sopen09g033470, Sopen09g033510, Sopen09g033520, Sopen09g033700, Sopen09g033840, Sopen09g033890, Sopen09g034060, Sopen09g034150, Sopen09g034170, Sopen09g034220, Sopen09g034260, Sopen09g034310, Sopen09g034340, Sopen09g034420, Sopen09g034480,
Sopen09g034560, Sopen09g034650, Sopen09g034660, Sopen09g034720, Sopen09g034770, Sopen09g034820, Sopen09g034830, Sopen09g034910, Sopen09g034940, Sopen09g034990, Sopen09g035020, Sopen09g035050, Sopen09g035080, Sopen09g035160, Sopen09g035230, Sopen09g035240, Sopen09g035260, Sopen09g035270, Sopen09g035510, Sopen09g035570, Sopen09g035630, Sopen09g035720, Sopen09g035750, Sopen09g035770, Sopen09g035830,
Sopen09g035860, Sopen09g035990, Sopen09g036080, Sopen09g036150, Sopen09g036180, Sopen09g036220, Sopen09g036290, Sopen09g036490, Sopen10g001040, Sopen10g001200, Sopen10g001210, Sopen10g001320, Sopen10g001330, Sopen10g001490, Sopen10g001760, Sopen10g001770, Sopen10g001950, Sopen10g002010, Sopen10g002040, Sopen10g002060, Sopen10g002070, Sopen10g002180, Sopen10g002330, Sopen10g002340, Sopen10g002360,
Sopen10g002390, Sopen10g002400, Sopen10g002480, Sopen10g002570, Sopen10g002740, Sopen10g002760, Sopen10g002770, Sopen10g002900, Sopen10g002930, Sopen10g002970, Sopen10g003000, Sopen10g003080, Sopen10g003180, Sopen10g003280, Sopen10g003340, Sopen10g003390, Sopen10g003440, Sopen10g003450, Sopen10g003470, Sopen10g003530, Sopen10g003600, Sopen10g003680, Sopen10g003760, Sopen10g003890, Sopen10g003920,
Sopen10g004110, Sopen10g004210, Sopen10g004310, Sopen10g004460, Sopen10g004530, Sopen10g004570, Sopen10g004680, Sopen10g004710, Sopen10g004800, Sopen10g004820, Sopen10g004830, Sopen10g004890, Sopen10g004900, Sopen10g004920, Sopen10g004940, Sopen10g004960, Sopen10g004990, Sopen10g005150, Sopen10g005190, Sopen10g005200, Sopen10g005300, Sopen10g005370, Sopen10g005520, Sopen10g005800, Sopen10g005930,
Sopen10g006050, Sopen10g006260, Sopen10g006370, Sopen10g006400, Sopen10g006480, Sopen10g006610, Sopen10g006650, Sopen10g006680, Sopen10g006720, Sopen10g006800, Sopen10g006960, Sopen10g007070, Sopen10g007330, Sopen10g007340, Sopen10g007470, Sopen10g007490, Sopen10g007820, Sopen10g008180, Sopen10g008260, Sopen10g008420, Sopen10g008550, Sopen10g008660, Sopen10g008890, Sopen10g009320, Sopen10g009340,
Sopen10g009350, Sopen10g009520, Sopen10g009550, Sopen10g009690, Sopen10g009750, Sopen10g009930, Sopen10g009990, Sopen10g010020, Sopen10g010060, Sopen10g010360, Sopen10g010660, Sopen10g010800, Sopen10g010910, Sopen10g011550, Sopen10g011560, Sopen10g011660, Sopen10g011670, Sopen10g011960, Sopen10g012060, Sopen10g012170, Sopen10g012210, Sopen10g012260, Sopen10g012280, Sopen10g012360, Sopen10g012440,
Sopen10g012580, Sopen10g012760, Sopen10g012780, Sopen10g013040, Sopen10g013120, Sopen10g013240, Sopen10g013350, Sopen10g013400, Sopen10g013470, Sopen10g013530, Sopen10g013570, Sopen10g014110, Sopen10g014240, Sopen10g014430, Sopen10g014630, Sopen10g014670, Sopen10g014960, Sopen10g015350, Sopen10g015430, Sopen10g015620, Sopen10g015740, Sopen10g015810, Sopen10g015820, Sopen10g016040, Sopen10g016060,
Sopen10g016420, Sopen10g016560, Sopen10g016570, Sopen10g016590, Sopen10g016620, Sopen10g016730, Sopen10g016780, Sopen10g016790, Sopen10g016870, Sopen10g016940, Sopen10g016980, Sopen10g017270, Sopen10g017340, Sopen10g017460, Sopen10g017540, Sopen10g017740, Sopen10g017970, Sopen10g018010, Sopen10g018060, Sopen10g018230, Sopen10g018500, Sopen10g018610, Sopen10g018720, Sopen10g018830, Sopen10g018890,
Sopen10g018930, Sopen10g018980, Sopen10g019110, Sopen10g019130, Sopen10g019360, Sopen10g019440, Sopen10g019620, Sopen10g020220, Sopen10g020290, Sopen10g020570, Sopen10g020630, Sopen10g020650, Sopen10g020730, Sopen10g020750, Sopen10g020810, Sopen10g020820, Sopen10g020940, Sopen10g020950, Sopen10g021200, Sopen10g021320, Sopen10g021370, Sopen10g022000, Sopen10g022120, Sopen10g022130, Sopen10g022260,
Sopen10g022330, Sopen10g022390, Sopen10g022460, Sopen10g022620, Sopen10g022700, Sopen10g022780, Sopen10g022800, Sopen10g022850, Sopen10g022870, Sopen10g022940, Sopen10g023080, Sopen10g023180, Sopen10g023220, Sopen10g023450, Sopen10g023680, Sopen10g023780, Sopen10g023830, Sopen10g023900, Sopen10g023910, Sopen10g023930, Sopen10g023990, Sopen10g024030, Sopen10g024070, Sopen10g024130, Sopen10g024260,
Sopen10g024300, Sopen10g024320, Sopen10g024600, Sopen10g024650, Sopen10g024700, Sopen10g024920, Sopen10g024960, Sopen10g025000, Sopen10g025040, Sopen10g025050, Sopen10g025080, Sopen10g025100, Sopen10g025180, Sopen10g025240, Sopen10g025290, Sopen10g025480, Sopen10g025490, Sopen10g025610, Sopen10g025620, Sopen10g025860, Sopen10g026140, Sopen10g026420, Sopen10g026430, Sopen10g026640, Sopen10g026910,
Sopen10g027000, Sopen10g027050, Sopen10g027060, Sopen10g027080, Sopen10g027110, Sopen10g027140, Sopen10g027150, Sopen10g027310, Sopen10g027340, Sopen10g027380, Sopen10g027430, Sopen10g027440, Sopen10g027500, Sopen10g027510, Sopen10g027520, Sopen10g027640, Sopen10g027860, Sopen10g027920, Sopen10g027960, Sopen10g028030, Sopen10g028150, Sopen10g028210, Sopen10g028240, Sopen10g028290, Sopen10g028300,
Sopen10g028440, Sopen10g028530, Sopen10g028620, Sopen10g028820, Sopen10g028850, Sopen10g028870, Sopen10g028920, Sopen10g028970, Sopen10g029000, Sopen10g029030, Sopen10g029050, Sopen10g029200, Sopen10g029230, Sopen10g029240, Sopen10g029290, Sopen10g029300, Sopen10g029310, Sopen10g029320, Sopen10g029370, Sopen10g029610, Sopen10g029620, Sopen10g029630, Sopen10g029760, Sopen10g029890, Sopen10g029900,
Sopen10g030040, Sopen10g030060, Sopen10g030170, Sopen10g030230, Sopen10g030240, Sopen10g030260, Sopen10g030300, Sopen10g030410, Sopen10g030420, Sopen10g030500, Sopen10g030530, Sopen10g030550, Sopen10g030570, Sopen10g030750, Sopen10g030810, Sopen10g030820, Sopen10g030850, Sopen10g030860, Sopen10g030910, Sopen10g030930, Sopen10g030960, Sopen10g030990, Sopen10g031020, Sopen10g031070, Sopen10g031120,
Sopen10g031320, Sopen10g031390, Sopen10g031420, Sopen10g031430, Sopen10g031470, Sopen10g031520, Sopen10g031610, Sopen10g031740, Sopen10g031840, Sopen10g032000, Sopen10g032010, Sopen10g032070, Sopen10g032130, Sopen10g032140, Sopen10g032170, Sopen10g032190, Sopen10g032270, Sopen10g032330, Sopen10g032360, Sopen10g032380, Sopen10g032400, Sopen10g032410, Sopen10g032460, Sopen10g032540, Sopen10g032730,
Sopen10g032800, Sopen10g032820, Sopen10g032850, Sopen10g032940, Sopen10g032990, Sopen10g033070, Sopen10g033100, Sopen10g033120, Sopen10g033130, Sopen10g033320, Sopen10g033360, Sopen10g033400, Sopen10g033440, Sopen10g033500, Sopen10g033590, Sopen10g033720, Sopen10g033800, Sopen10g033820, Sopen10g033940, Sopen10g033980, Sopen10g034000, Sopen10g034010, Sopen10g034090, Sopen10g034280, Sopen10g034290,
Sopen10g034360, Sopen10g034430, Sopen10g034440, Sopen10g034660, Sopen10g034720, Sopen10g034790, Sopen10g034820, Sopen10g034830, Sopen10g034880, Sopen10g035060, Sopen10g035200, Sopen10g035240, Sopen10g035280, Sopen10g035290, Sopen10g035310, Sopen10g035420, Sopen10g035430, Sopen10g035490, Sopen10g035750, Sopen10g035800, Sopen10g035810, Sopen10g035820, Sopen10g035840, Sopen10g035870, Sopen10g035930,
Sopen10g036010, Sopen10g036070, Sopen10g036110, Sopen10g036140, Sopen11g001130, Sopen11g001250, Sopen11g001260, Sopen11g001470, Sopen11g001530, Sopen11g001540, Sopen11g001570, Sopen11g001580, Sopen11g001600, Sopen11g001620, Sopen11g001650, Sopen11g001710, Sopen11g001800, Sopen11g001810, Sopen11g001890, Sopen11g001920, Sopen11g002000, Sopen11g002060, Sopen11g002110, Sopen11g002120, Sopen11g002210,
Sopen11g002390, Sopen11g002600, Sopen11g002680, Sopen11g002730, Sopen11g002880, Sopen11g002940, Sopen11g003090, Sopen11g003190, Sopen11g003270, Sopen11g003280, Sopen11g003380, Sopen11g003420, Sopen11g003430, Sopen11g003450, Sopen11g003490, Sopen11g003500, Sopen11g003520, Sopen11g003640, Sopen11g003760, Sopen11g003770, Sopen11g003810, Sopen11g003870, Sopen11g003930, Sopen11g003980, Sopen11g003990,
Sopen11g004080, Sopen11g004100, Sopen11g004110, Sopen11g004120, Sopen11g004160, Sopen11g004300, Sopen11g004370, Sopen11g004530, Sopen11g004680, Sopen11g004700, Sopen11g004770, Sopen11g004810, Sopen11g004930, Sopen11g004990, Sopen11g005110, Sopen11g005160, Sopen11g005170, Sopen11g005220, Sopen11g005230, Sopen11g005240, Sopen11g005250, Sopen11g005270, Sopen11g005280, Sopen11g005500, Sopen11g005520,
Sopen11g005540, Sopen11g005640, Sopen11g005680, Sopen11g005760, Sopen11g005910, Sopen11g005940, Sopen11g005950, Sopen11g005980, Sopen11g006010, Sopen11g006080, Sopen11g006120, Sopen11g006160, Sopen11g006230, Sopen11g006280, Sopen11g006730, Sopen11g006770, Sopen11g007050, Sopen11g007070, Sopen11g007110, Sopen11g007190, Sopen11g007200, Sopen11g007210, Sopen11g007310, Sopen11g007320, Sopen11g007330,
Sopen11g007380, Sopen11g007420, Sopen11g007560, Sopen11g007600, Sopen11g007660, Sopen11g007750, Sopen11g007770, Sopen11g008160, Sopen11g008170, Sopen11g008280, Sopen11g008510, Sopen11g008650, Sopen11g008830, Sopen11g008840, Sopen11g008910, Sopen11g008930, Sopen11g008950, Sopen11g009020, Sopen11g009120, Sopen11g009130, Sopen11g009290, Sopen11g009400, Sopen11g009410, Sopen11g009510, Sopen11g009640,
Sopen11g009680, Sopen11g009690, Sopen11g009700, Sopen11g009710, Sopen11g009740, Sopen11g009960, Sopen11g010010, Sopen11g010050, Sopen11g010060, Sopen11g010090, Sopen11g010160, Sopen11g010200, Sopen11g010270, Sopen11g010610, Sopen11g010700, Sopen11g010830, Sopen11g010890, Sopen11g011110, Sopen11g011190, Sopen11g011250, Sopen11g011310, Sopen11g011410, Sopen11g011730, Sopen11g012160, Sopen11g012180,
Sopen11g012190, Sopen11g012380, Sopen11g012450, Sopen11g012510, Sopen11g012530, Sopen11g012550, Sopen11g012660, Sopen11g012790, Sopen11g013010, Sopen11g013270, Sopen11g013300, Sopen11g013330, Sopen11g013380, Sopen11g013440, Sopen11g013530, Sopen11g013590, Sopen11g013720, Sopen11g013760, Sopen11g013980, Sopen11g013990, Sopen11g014000, Sopen11g014200, Sopen11g014850, Sopen11g015320, Sopen11g015340,
Sopen11g015410, Sopen11g015450, Sopen11g015830, Sopen11g016010, Sopen11g016050, Sopen11g016080, Sopen11g016210, Sopen11g017040, Sopen11g017210, Sopen11g017230, Sopen11g017270, Sopen11g017350, Sopen11g017450, Sopen11g017540, Sopen11g017780, Sopen11g017790, Sopen11g017920, Sopen11g017990, Sopen11g018100, Sopen11g018130, Sopen11g018360, Sopen11g018520, Sopen11g018860, Sopen11g019340, Sopen11g019350,
Sopen11g019420, Sopen11g019430, Sopen11g019440, Sopen11g019550, Sopen11g019740, Sopen11g020160, Sopen11g020190, Sopen11g020210, Sopen11g020270, Sopen11g020300, Sopen11g020360, Sopen11g020390, Sopen11g020400, Sopen11g020480, Sopen11g020540, Sopen11g020860, Sopen11g020940, Sopen11g021220, Sopen11g021240, Sopen11g021250, Sopen11g021270, Sopen11g021360, Sopen11g021630, Sopen11g021680, Sopen11g021730,
Sopen11g021900, Sopen11g021940, Sopen11g022020, Sopen11g022070, Sopen11g022090, Sopen11g022200, Sopen11g022430, Sopen11g022460, Sopen11g022500, Sopen11g022550, Sopen11g022650, Sopen11g022660, Sopen11g022790, Sopen11g022810, Sopen11g022940, Sopen11g023000, Sopen11g023210, Sopen11g023220, Sopen11g023440, Sopen11g023490, Sopen11g023560, Sopen11g023570, Sopen11g023670, Sopen11g023840, Sopen11g023850,
Sopen11g023940, Sopen11g023970, Sopen11g024050, Sopen11g024060, Sopen11g024110, Sopen11g024120, Sopen11g024130, Sopen11g024240, Sopen11g024280, Sopen11g024360, Sopen11g024380, Sopen11g024430, Sopen11g024490, Sopen11g024580, Sopen11g024680, Sopen11g024710, Sopen11g024830, Sopen11g024920, Sopen11g024970, Sopen11g024980, Sopen11g024990, Sopen11g025010, Sopen11g025030, Sopen11g025220, Sopen11g025230,
Sopen11g025370, Sopen11g025480, Sopen11g025540, Sopen11g025570, Sopen11g025760, Sopen11g025790, Sopen11g025940, Sopen11g026080, Sopen11g026100, Sopen11g026110, Sopen11g026120, Sopen11g026130, Sopen11g026160, Sopen11g026280, Sopen11g026320, Sopen11g026350, Sopen11g026410, Sopen11g026420, Sopen11g026440, Sopen11g026530, Sopen11g026700, Sopen11g026720, Sopen11g026740, Sopen11g026830, Sopen11g026870,
Sopen11g026890, Sopen11g026990, Sopen11g027060, Sopen11g027200, Sopen11g027240, Sopen11g027250, Sopen11g027280, Sopen11g027470, Sopen11g027490, Sopen11g027510, Sopen11g027520, Sopen11g027670, Sopen11g027690, Sopen11g027740, Sopen11g027770, Sopen11g027840, Sopen11g027900, Sopen11g027930, Sopen11g027970, Sopen11g028040, Sopen11g028090, Sopen11g028200, Sopen11g028240, Sopen11g028290, Sopen11g028360,
Sopen11g028470, Sopen11g028520, Sopen11g028590, Sopen11g028610, Sopen11g028630, Sopen11g028650, Sopen11g028750, Sopen11g028860, Sopen11g028900, Sopen11g029100, Sopen11g029140, Sopen11g029160, Sopen11g029170, Sopen11g029180, Sopen11g029190, Sopen11g029270, Sopen11g029290, Sopen11g029350, Sopen11g029420, Sopen11g029440, Sopen11g029800, Sopen11g029810, Sopen11g029820, Sopen11g029900, Sopen11g029970,
Sopen11g030030, Sopen11g030040, Sopen11g030060, Sopen11g030150, Sopen11g030230, Sopen11g030280, Sopen11g030330, Sopen11g030380, Sopen11g030400, Sopen11g030470, Sopen11g030540, Sopen11g030570, Sopen11g030620, Sopen11g030670, Sopen11g030730, Sopen11g030740, Sopen12g001010, Sopen12g001040, Sopen12g001120, Sopen12g001170, Sopen12g001180, Sopen12g001440, Sopen12g001450, Sopen12g001510, Sopen12g001520,
Sopen12g001560, Sopen12g001570, Sopen12g001610, Sopen12g001800, Sopen12g001860, Sopen12g001980, Sopen12g002020, Sopen12g002040, Sopen12g002160, Sopen12g002190, Sopen12g002210, Sopen12g002230, Sopen12g002240, Sopen12g002250, Sopen12g002330, Sopen12g002380, Sopen12g002430, Sopen12g002490, Sopen12g002650, Sopen12g002750, Sopen12g002760, Sopen12g002820, Sopen12g002850, Sopen12g002860, Sopen12g002890,
Sopen12g002960, Sopen12g003040, Sopen12g003090, Sopen12g003140, Sopen12g003230, Sopen12g003250, Sopen12g003300, Sopen12g003350, Sopen12g003400, Sopen12g003410, Sopen12g003470, Sopen12g003550, Sopen12g003610, Sopen12g003630, Sopen12g003760, Sopen12g003770, Sopen12g003810, Sopen12g003830, Sopen12g003870, Sopen12g003920, Sopen12g003940, Sopen12g004020, Sopen12g004180, Sopen12g004210, Sopen12g004280,
Sopen12g004340, Sopen12g004350, Sopen12g004380, Sopen12g004410, Sopen12g004500, Sopen12g004600, Sopen12g004650, Sopen12g004700, Sopen12g004730, Sopen12g004750, Sopen12g004760, Sopen12g004850, Sopen12g004880, Sopen12g004990, Sopen12g005000, Sopen12g005020, Sopen12g005050, Sopen12g005190, Sopen12g005210, Sopen12g005230, Sopen12g005290, Sopen12g005360, Sopen12g005390, Sopen12g005420, Sopen12g005440,
Sopen12g005480, Sopen12g005610, Sopen12g005640, Sopen12g005690, Sopen12g005780, Sopen12g005790, Sopen12g005830, Sopen12g006130, Sopen12g006150, Sopen12g006180, Sopen12g006240, Sopen12g006350, Sopen12g006470, Sopen12g006530, Sopen12g006820, Sopen12g007010, Sopen12g007020, Sopen12g007170, Sopen12g007190, Sopen12g007210, Sopen12g007320, Sopen12g007350, Sopen12g007360, Sopen12g007370, Sopen12g007500,
Sopen12g007520, Sopen12g007550, Sopen12g007570, Sopen12g007590, Sopen12g007650, Sopen12g007730, Sopen12g007760, Sopen12g007810, Sopen12g007910, Sopen12g007970, Sopen12g008050, Sopen12g008070, Sopen12g008150, Sopen12g008200, Sopen12g008210, Sopen12g008340, Sopen12g008350, Sopen12g008410, Sopen12g008490, Sopen12g008580, Sopen12g008630, Sopen12g008680, Sopen12g008760, Sopen12g008850, Sopen12g008900,
Sopen12g008980, Sopen12g009090, Sopen12g009190, Sopen12g009240, Sopen12g009250, Sopen12g009600, Sopen12g009630, Sopen12g009830, Sopen12g009840, Sopen12g009960, Sopen12g009980, Sopen12g010030, Sopen12g010080, Sopen12g010160, Sopen12g010250, Sopen12g010260, Sopen12g010460, Sopen12g010510, Sopen12g010660, Sopen12g010970, Sopen12g010980, Sopen12g010990, Sopen12g011000, Sopen12g011050, Sopen12g011080,
Sopen12g011090, Sopen12g011150, Sopen12g011160, Sopen12g011170, Sopen12g011210, Sopen12g011690, Sopen12g011980, Sopen12g012040, Sopen12g012320, Sopen12g012430, Sopen12g012540, Sopen12g012630, Sopen12g012860, Sopen12g012870, Sopen12g013030, Sopen12g013240, Sopen12g013310, Sopen12g013420, Sopen12g013480, Sopen12g013730, Sopen12g013920, Sopen12g014170, Sopen12g014280, Sopen12g014330, Sopen12g014390,
Sopen12g014590, Sopen12g014770, Sopen12g014990, Sopen12g015120, Sopen12g015190, Sopen12g015220, Sopen12g015260, Sopen12g015420, Sopen12g015780, Sopen12g016050, Sopen12g016160, Sopen12g016280, Sopen12g016340, Sopen12g016360, Sopen12g016370, Sopen12g016630, Sopen12g016710, Sopen12g016750, Sopen12g016770, Sopen12g016810, Sopen12g016950, Sopen12g017040, Sopen12g017190, Sopen12g017200, Sopen12g017210,
Sopen12g017290, Sopen12g017300, Sopen12g017410, Sopen12g017430, Sopen12g017490, Sopen12g017520, Sopen12g017700, Sopen12g017910, Sopen12g018040, Sopen12g018140, Sopen12g018240, Sopen12g018290, Sopen12g018310, Sopen12g018330, Sopen12g018390, Sopen12g018420, Sopen12g018470, Sopen12g018500, Sopen12g018530, Sopen12g018690, Sopen12g018880, Sopen12g019110, Sopen12g019330, Sopen12g019370, Sopen12g019520,
Sopen12g019710, Sopen12g019720, Sopen12g019770, Sopen12g019810, Sopen12g019840, Sopen12g019890, Sopen12g020030, Sopen12g020060, Sopen12g020140, Sopen12g020390, Sopen12g020590, Sopen12g020640, Sopen12g021090, Sopen12g021450, Sopen12g021510, Sopen12g021620, Sopen12g021710, Sopen12g021880, Sopen12g022100, Sopen12g022290, Sopen12g022360, Sopen12g022400, Sopen12g022470, Sopen12g022580, Sopen12g022680,
Sopen12g022770, Sopen12g022790, Sopen12g022930, Sopen12g023010, Sopen12g023160, Sopen12g023190, Sopen12g023270, Sopen12g023420, Sopen12g023430, Sopen12g023500, Sopen12g023600, Sopen12g023620, Sopen12g023630, Sopen12g023640, Sopen12g023660, Sopen12g023680, Sopen12g023810, Sopen12g024000, Sopen12g024040, Sopen12g024050, Sopen12g024060, Sopen12g024150, Sopen12g024180, Sopen12g024290, Sopen12g024440,
Sopen12g024450, Sopen12g024660, Sopen12g024760, Sopen12g025090, Sopen12g025210, Sopen12g025280, Sopen12g025320, Sopen12g025370, Sopen12g025670, Sopen12g025740, Sopen12g025750, Sopen12g025990, Sopen12g026010, Sopen12g026130, Sopen12g026410, Sopen12g026440, Sopen12g026720, Sopen12g026780, Sopen12g026900, Sopen12g026920, Sopen12g027320, Sopen12g027460, Sopen12g027550, Sopen12g027560, Sopen12g027580,
Sopen12g027720, Sopen12g027800, Sopen12g028050, Sopen12g028230, Sopen12g028440, Sopen12g028550, Sopen12g028720, Sopen12g028730, Sopen12g029010, Sopen12g029050, Sopen12g029100, Sopen12g029160, Sopen12g029210, Sopen12g029380, Sopen12g029390, Sopen12g029440, Sopen12g029530, Sopen12g029540, Sopen12g029590, Sopen12g029650, Sopen12g029670, Sopen12g029690, Sopen12g029770, Sopen12g029810, Sopen12g029820,
Sopen12g029830, Sopen12g029850, Sopen12g029890, Sopen12g029960, Sopen12g029980, Sopen12g029990, Sopen12g030010, Sopen12g030080, Sopen12g030120, Sopen12g030190, Sopen12g030340, Sopen12g030410, Sopen12g030420, Sopen12g030530, Sopen12g030570, Sopen12g030600, Sopen12g030650, Sopen12g030710, Sopen12g030720, Sopen12g030760, Sopen12g030860, Sopen12g030980, Sopen12g031030, Sopen12g031080, Sopen12g031120,
Sopen12g031140, Sopen12g031180, Sopen12g031320, Sopen12g031470, Sopen12g031490, Sopen12g031610, Sopen12g031680, Sopen12g031690, Sopen12g031710, Sopen12g031820, Sopen12g031930, Sopen12g031940, Sopen12g032080, Sopen12g032120, Sopen12g032220, Sopen12g032250, Sopen12g032290, Sopen12g032310, Sopen12g032350, Sopen12g032360, Sopen12g032370, Sopen12g032420, Sopen12g032430, Sopen12g032470, Sopen12g032510,
Sopen12g032600, Sopen12g032620, Sopen12g032710, Sopen12g032780, Sopen12g032790, Sopen12g032830, Sopen12g032840, Sopen12g032890, Sopen12g032950, Sopen12g033020, Sopen12g033030, Sopen12g033090, Sopen12g033100, Sopen12g033140, Sopen12g033170, Sopen12g033190, Sopen12g033230, Sopen12g033260, Sopen12g033320, Sopen12g033380, Sopen12g033470, Sopen12g033490, Sopen12g033500, Sopen12g033600, Sopen12g033640,
Sopen12g033650, Sopen12g033800, Sopen12g033810, Sopen12g033850, Sopen12g034140, Sopen12g034150, Sopen12g034210, Sopen12g034460, Sopen12g034500, Sopen12g034540, Sopen12g034590, Sopen12g034610, Sopen12g034670, Sopen12g034800, Sopen12g034870, Sopen12g034960, Sopen12g035000, Sopen12g035020
